# Secondary metabolism > terpenoids > carotenoid biosynthesis > apocarotenoids

Organism: Tarenaya hassleriana
Source: MapMan bin assignment (PLAZA 5.0)

Secondary metabolism > terpenoids > carotenoid biosynthesis > apocarotenoids > class-CCD1 carotenoid cleavage dioxygenase (1):
THA.LOC104823025

Secondary metabolism > terpenoids > carotenoid biosynthesis > apocarotenoids > class-CCD4 carotenoid cleavage dioxygenase (1):
- THA.LOC104806971

Identifier: 9.1.6.3
Parent bin: Secondary metabolism > terpenoids > carotenoid biosynthesis
Child terms with annotated genes: Secondary metabolism > terpenoids > carotenoid biosynthesis > apocarotenoids > class-CCD1 carotenoid cleavage dioxygenase (1); Secondary metabolism > terpenoids > carotenoid biosynthesis > apocarotenoids > class-CCD4 carotenoid cleavage dioxygenase (1)
